AMP biosynthesis via salvage pathway in Camarhynchus parvulus

Class: Purine metabolism. Proteins placed by automatic annotation (unreviewed entries).

Sub-pathway: AMP from adenine
Step 1 of 1: adenine phosphoribosyltransferase (EC 2.4.2.7). Genes: APRT (A0A8C3MV76)
  AMP + diphosphate = 5-phospho-alpha-D-ribose 1-diphosphate + adenine [RHEA:16609]

Sub-pathway: AMP from adenosine
Step 1 of 1: adenosine kinase (EC 2.7.1.20). Genes: ADK (A0A8C3M8X4)
  adenosine + ATP = AMP + ADP + H(+) [RHEA:20824]
